Acetoin degradation in Acidiferrobacter thiooxydans

Class: Ketone degradation. Proteins placed by automatic annotation (unreviewed entries).

Other members. Genes: C4900_03715 (A0A368HK89)
